Organism: Couchioplanes caeruleus subsp. caeruleus. Proteins placed by automatic annotation (unreviewed entries).

Sub-pathway: S-methyl-5-thio-alpha-D-ribose 1-phosphate from S-methyl-5'-thioadenosine (phosphorylase route)
Step 1 of 1: S-methyl-5'-thioadenosine phosphorylase (EC 2.4.2.28). Genes: mtnP (BG844_01035, A0A1K0H306)
  S-methyl-5'-thioadenosine + phosphate = 5-(methylsulfanyl)-alpha-D-ribose 1-phosphate + adenine [RHEA:11852]

Pathway: L-methionine biosynthesis via salvage pathway (amino-acid biosynthesis) in Couchioplanes caeruleus subsp. caeruleus.
